# O-Antigen nucleotide sugar biosynthesis - Candidatus Caldarchaeum subterraneum
KEGG pathway csu00541
Organism: Candidatus Caldarchaeum subterraneum (Prokaryotes > Archaea > Nitrososphaerota > Caldarchaeum)
The steps and any description are KEGG's general ones. This genome's genes are matched to them by orthology.
Class: Metabolism > Glycan biosynthesis and metabolism

Reactions
  UDP-glucose => UDP-glucuronate. UDP-glucose + H2O + 2 NAD+ <=> UDP-glucuronate + 2 NADH + 2 H+ (R00286, EC 1.1.1.22). Catalysed by UDPglucose 6-dehydrogenase: CSUB_C0265.
  D-Glucose 1-phosphate => dTDP-glucose. dTTP + D-Glucose 1-phosphate <=> Diphosphate + dTDP-glucose (R02328, EC 2.7.7.24). Catalysed by UDP-N-acetylglucosamine diphosphorylase / glucose-1-phosphate thymidylyltransferase / UDP-N-acetylgalactosamine diphosphorylase / glucosamine-1-phosphate N-acetyltransferase / galactosamine-1-phosphate N-acetyltransferase: CSUB_C1499.
  D-Mannose 1-phosphate <=> GDP-mannose. GTP + D-Mannose 1-phosphate <=> Diphosphate + GDP-mannose (R00885, EC 2.7.7.13). Catalysed by mannose-1-phosphate guanylyltransferase: CSUB_C0636.
  D-Glucose 1-phosphate <=> UDP-glucose. UTP + D-Glucose 1-phosphate <=> Diphosphate + UDP-glucose (R00289, EC 2.7.7.9). Catalysed by UTP--glucose-1-phosphate uridylyltransferase: CSUB_C0264.
  N-Acetyl-alpha-D-glucosamine 1-phosphate => UDP-N-acetyl-alpha-D-glucosamine. UTP + N-Acetyl-alpha-D-glucosamine 1-phosphate <=> Diphosphate + UDP-N-acetyl-alpha-D-glucosamine (R00416, EC 2.7.7.23). Catalysed by UDP-N-acetylglucosamine diphosphorylase / glucose-1-phosphate thymidylyltransferase / UDP-N-acetylgalactosamine diphosphorylase / glucosamine-1-phosphate N-acetyltransferase / galactosamine-1-phosphate N-acetyltransferase: CSUB_C1499.
